# PLLP
Organism: Homo sapiens
Evidence: text mining, prediction, high-throughput screens or automatic expansion of pathway diagrams; not curated as such by hand
Identifier: Q9Y342
Protein name: Plasmolipin

Text-mined or predicted regulation:
Transcription factors without a cited paper, each regulates transcription of PLLP: AR, CEBPA, CTCF, E2F4, EGR1, ETS1, FOS, FOXA1, FOXP1, GATA2, GATA3, HNF4A, MITF, PRDM14, RUNX1, STAT1, TP53, ZNF263 [PAZAR, DoRothEA confidence D]; BRF2, FOXJ2, GATA6, HNF1B, HNF4G, KLF4, KLF5, KLF6, NR2F6, SNAI2, TFDP1, THAP1, TP63, ZHX1, ZNF384, ZNF750 [ReMap, DoRothEA confidence D]; E2F6, TFAP2A [ENCODE-proximal]; RELA [HOCOMOCO, JASPAR, ReMap, DoRothEA confidence C]; SOX2 [ARACNe-GTEx, PAZAR, DoRothEA confidence D]; SOX6 [ARACNe-GTEx, ReMap, DoRothEA confidence C]; TFAP2C [ENCODE-proximal, PAZAR, DoRothEA confidence D]